A KEGG organism pathway
Organism: Sphaerobacter thermophilus (Prokaryotes > Bacteria > Thermomicrobiota > Sphaerobacter)
Genes are placed on KEGG's reference pathway by orthology. The organism may not use every step.

[Interactions and regulation (reference wiring, genes placed by orthology)]
- Sthe_0396 [iscS]/Sthe_2643 [iscS] activates Sthe_0613 [TST]/Sthe_0619 [TST]/Sthe_1520 [TST].
- Sthe_1569 [moaD] group (Sthe_1569 [moaD], Sthe_2959 [moaD], Sthe_3387 [moaD], Sthe_0748 [moaX]) binds Sthe_0801 [moeB].
- Sthe_1569 [moaD] group activates Sthe_0748 [moaX].
- Sthe_0396 [iscS]/Sthe_2643 [iscS] activates Sthe_0801 [moeB].
- Sthe_0396 [iscS]/Sthe_2643 [iscS] activates Sthe_2676 [thiI].

[Genes]
- Sthe_0396: aminotransferase class V [K04487; EC 2.8.1.7]
- Sthe_2643: Cysteine desulfurase [K04487; EC 2.8.1.7]
- Sthe_0613: Rhodanese domain protein [K01011; EC 2.8.1.1, 2.8.1.2]
- Sthe_0619: Rhodanese domain protein [K01011; EC 2.8.1.1, 2.8.1.2]
- Sthe_1520: Rhodanese domain protein [K01011; EC 2.8.1.1, 2.8.1.2]
- Sthe_2407: tRNA(5-methylaminomethyl-2-thiouridylate)-methyl transferase [K00566; EC 2.8.1.13]
- Sthe_0481: molybdenum cofactor biosynthesis protein A [K03639; EC 4.1.99.22]
- Sthe_1569: thiamineS protein [K03636]
- Sthe_2959: hypothetical protein [K03636]
- Sthe_3387: thiamineS protein [K03636]
- Sthe_0748: MoaD family protein [K21142; EC 2.8.1.12]
- Sthe_0801: UBA/THIF-type NAD/FAD binding protein [K21029; EC 2.7.7.80]
- Sthe_2447: molybdenum cofactor biosynthesis protein C [K03637; EC 4.6.1.17]
- Sthe_0474: molybdenum cofactor synthesis domain protein [K03638; EC 2.7.7.75]
- Sthe_2676: thiamine biosynthesis/tRNA modification protein ThiI [K03151; EC 2.8.1.4]
- Sthe_1492: thiamine biosynthesis protein ThiS [K03154]

This pathway is Sulfur relay system - Sphaerobacter thermophilus.
KEGG pathway sti04122
Class: Genetic Information Processing > Folding, sorting and degradation

Ubiquitin and ubiquitin-like proteins (Ubls) are signalling messengers that control many cellular functions, such as cell proliferation, apoptosis, and DNA repair. It is suggested that Ub-protein modification evolved from prokaryotic sulfurtransfer systems. Molybdenum cofactor (Moco) and thiamin are sulfur-containing cofactors whose biosynthesis includes a key sulfur transfer step that uses unique sulfur carrier proteins, MoaD and ThiS. Ubiquitin, MoaD, and ThiS are all structurally related proteins whose C-termini are activated through adenylation by homologous E1-like enzymes. s2T biosynthesis may share similar chemistry with Moco and thiamin synthesis. In Saccharomyces cerevisiae, Urm1 and Uba4 function as part of a ubl protein conjugation system, though they have sequence homology to bacterial sulfur-transfer enzymes and the ability to function in sulfur transfer.
